# Nicotinate and nicotinamide metabolism - Bacillus subtilis subsp. subtilis 168
KEGG pathway bsu00760
Organism: Bacillus subtilis subsp. subtilis 168 (Prokaryotes > Bacteria > Bacilli > Bacillus)
Class: Metabolism > Metabolism of cofactors and vitamins

[NAD biosynthesis, aspartate => quinolinate => NAD (module M00115, complete in this genome)]
1) L-Aspartate => Iminoaspartate. L-Aspartate + Oxygen <=> Iminoaspartate + Hydrogen peroxide (R00481, EC 1.4.3.16). Catalysed by L-aspartate oxidase: nadB (BSU27870).
2) Iminoaspartate => Quinolinate. Quinolinate + 2 H2O + Orthophosphate <=> Iminoaspartate + Glycerone phosphate (R04292, EC 2.5.1.72). Catalysed by quinolinate synthase: nadA (BSU27850).
3) Quinolinate => Nicotinate D-ribonucleotide. Nicotinate D-ribonucleotide + Diphosphate + CO2 <=> Quinolinate + 5-Phospho-alpha-D-ribose 1-diphosphate (R03348, EC 2.4.2.19). Catalysed by nicotinate-nucleotide pyrophosphorylase (carboxylating): nadC (BSU27860).
4) Nicotinate D-ribonucleotide <=> Deamino-NAD+. ATP + Nicotinate D-ribonucleotide <=> Diphosphate + Deamino-NAD+ (R03005, EC 2.7.7.18). Catalysed by nicotinate-nucleotide adenylyltransferase: nadD (BSU25640).
5) Deamino-NAD+ => NAD+. ATP + Deamino-NAD+ + Ammonia <=> AMP + Diphosphate + NAD+ (R00189, EC 6.3.1.5). Catalysed by NAD+ synthase: nadE (BSU03130).

[Further reactions]
Succinate semialdehyde => Succinate. Succinate semialdehyde + NAD+ + H2O <=> Succinate + NADH + H+ (R00713, EC 1.2.1.16). Catalysed by succinate-semialdehyde dehydrogenase / glutarate-semialdehyde dehydrogenase: gabD (BSU03910).
Succinate semialdehyde => Succinate. Succinate semialdehyde + NADP+ + H2O <=> Succinate + NADPH + H+ (R00714, EC 1.2.1.16, 1.2.1.79). Catalysed by succinate-semialdehyde dehydrogenase / glutarate-semialdehyde dehydrogenase: gabD.
Nicotinate D-ribonucleotide <=> Nicotinate. Nicotinate D-ribonucleotide + Diphosphate + ADP + Orthophosphate <=> Nicotinate + 5-Phospho-alpha-D-ribose 1-diphosphate + ATP + H2O + H+ (R01724, EC 6.3.4.21). Catalysed by nicotinate phosphoribosyltransferase: yueK (BSU31750).
Nicotinate D-ribonucleotide => Nicotinate D-ribonucleoside. Nicotinate D-ribonucleotide + H2O <=> Nicotinate D-ribonucleoside + Orthophosphate (R03346, EC 3.1.3.5). Catalysed by 2',3'-cyclic-nucleotide 2'-phosphodiesterase / 3'-nucleotidase / 5'-nucleotidase: yfkN (BSU07840).
Nicotinate D-ribonucleoside <=> Nicotinate. Nicotinate D-ribonucleoside + Orthophosphate <=> Nicotinate + alpha-D-Ribose 1-phosphate + H+ (R02295, EC 2.4.2.1). Catalysed by purine-nucleoside phosphorylase: pupG (BSU23490); purine-nucleoside phosphorylase: deoD (BSU19630).
Nicotinamide D-ribonucleotide <=> NAD+. ATP + Nicotinamide D-ribonucleotide <=> Diphosphate + NAD+ (R00137, EC 2.7.7.18). Catalysed by nicotinate-nucleotide adenylyltransferase: nadD.
NAD+ => NADP+. ATP + NAD+ <=> ADP + NADP+ (R00104, EC 2.7.1.23). Catalysed by NAD+ kinase: ppnK (BSU11610), ppnK (BSU29540).
NAD+ => Nicotinamide. NAD+ + Histone N6-acetyl-L-lysine + H2O <=> Nicotinamide + Histone-L-lysine + O-Acetyl-ADP-ribose + H+ (R10633, EC 2.3.1.286). Catalysed by NAD-dependent protein deacetylase/lipoamidase: yhdZ (BSU09650).
NAD+ => Nicotinamide. NAD+ + Protein N6-acetyl-L-lysine + H2O <=> Nicotinamide + Protein lysine + O-Acetyl-ADP-ribose + H+ (R10634, EC 2.3.1.286). Catalysed by NAD-dependent protein deacetylase/lipoamidase: yhdZ.
Nicotinamide D-ribonucleotide => Nicotinamide-beta-riboside. Nicotinamide D-ribonucleotide + H2O <=> Nicotinamide-beta-riboside + Orthophosphate (R02323, EC 3.1.3.5). Catalysed by 2',3'-cyclic-nucleotide 2'-phosphodiesterase / 3'-nucleotidase / 5'-nucleotidase: yfkN.
Nicotinamide-beta-riboside <=> Nicotinamide. Nicotinamide-beta-riboside + Orthophosphate <=> Nicotinamide + alpha-D-Ribose 1-phosphate (R02294, EC 2.4.2.1). Catalysed by purine-nucleoside phosphorylase: pupG; purine-nucleoside phosphorylase: deoD.

[Modules complete in this genome]
NAD biosynthesis, aspartate => quinolinate => NAD (M00115)
